Heparin biosynthesis in Takifugu bimaculatus

Class: Glycan metabolism. Proteins placed by automatic annotation (unreviewed entries).

Member: heparosan-N-sulfate-glucuronate 5-epimerase (EC 5.1.3.17). Genes: fugu_003123 (A0A4Z2BEN3)
  [heparosan-N-sulfate](n) = [heparan-N-sulfate](n) [RHEA:20197]
Member: [heparan sulfate]-glucosamine N-sulfotransferase (EC 2.8.2.8). Genes: fugu_013302 (A0A4Z2C437)
  alpha-D-glucosaminyl-[heparan sulfate](n) + 3'-phosphoadenylyl sulfate = N-sulfo-alpha-D-glucosaminyl-[heparan sulfate](n) + adenosine 3',5'-bisphosphate + 2 H(+) [RHEA:21980]
Other members. Genes: fugu_008397 (A0A4Z2B3E0), fugu_012669 (A0A4Z2C616)
